Glycerol degradation via glycerol kinase pathway in Vreelandella zhuhanensis

Class: Polyol metabolism. Proteins placed by automatic annotation (unreviewed entries).

Sub-pathway: sn-glycerol 3-phosphate from glycerol
Step 1 of 1: glycerol kinase (EC 2.7.1.30). Genes: glpK (GPM19_08740, A0A7X3KQA8)
  glycerol + ATP = sn-glycerol 3-phosphate + ADP + H(+) [RHEA:21644]
